GMP biosynthesis in Aromatoleum tolulyticum

Class: Purine metabolism. Proteins placed by automatic annotation (unreviewed entries).

Sub-pathway: GMP from XMP (L-Gln route)
Step 1 of 1: GMP synthase (glutamine-hydrolyzing) (EC 6.3.5.2). Genes: guaA (SAMN05421829_10227, A0A1N6PFZ6)
  XMP + L-glutamine + ATP + H2O = GMP + L-glutamate + AMP + diphosphate + 2 H(+) [RHEA:11680]
